Pathway: MAPK signaling pathway - fly - Delphinus delphis (saddleback dolphin)
KEGG pathway ddp04013
Organism: Delphinus delphis (saddleback dolphin) (Eukaryotes > Animals > Mammals > Artiodactyla)
Projected from a reference pathway through KEGG orthologs, so not all of it need apply to this organism.
Class: Environmental Information Processing > Signal transduction

Interactions and regulation (reference wiring, genes placed by orthology)
* Key: -> activation, -| inhibition, => induced expression, =| repressed expression, --- binding, -+- dissociation, ..> indirect effect, -/- lost interaction, ... state change.
* EGFR -> SHC1
* SHC1 -> SOS2/SOS1/132422317 [SOS]
* SOS2/SOS1/132422317 [SOS] -> KRAS
* KRAS -> BRAF
* BRAF --- YWHAZ/YWHAQ/YWHAB
* BRAF phosphorylates MAP2K1
* MAP2K1 phosphorylates MAPK1/MAPK3
* MAPK1/MAPK3 -| CIC; TLE7 group (TLE7, TLE3, TLE6, TLE2, TLE4, 132427276 [GRO]); ETV7/ETV6 (phosphorylation)
* MAPK1/MAPK3 phosphorylates ETS1
* ETS1 => PROX1
* TLE7 group =| NR2E1
* CIC =| NR2E1
* ETV7/ETV6 =| PROX1
* RASA1 -| KRAS
* ROS1 -> GRB2; PTPN11/132425974 [PTPN11]
* GRB2 -> SOS2/SOS1/132422317 [SOS]
* PTPN11/132425974 [PTPN11] -> GRB2
* SPRY2 -| GRB2
* SPRY2 -> RASA3
* RASA3 -| KRAS
* PPP2CB/PPP2CA dephosphorylates KSR2 and BRAF
* KSR2 --- YWHAZ/YWHAQ/YWHAB
* CNKSR2 -> BRAF
* CNKSR2 --- SAMD12/SAMD10
* IPO7/132428093 [IPO7] -> MAPK1/MAPK3
* XPO1 -| ETV7/ETV6
* FRK phosphorylates DOK2
* SRC phosphorylates DOK2
* TEC phosphorylates DOK2
* RREB1 -| JUN
* JUN => BMP4; PFN1 group (PFN1, PFN3, PFN2, PFN4, 138413962 [PFN]); DUSP10
* DUSP10 -| MAPK9/MAPK8 (dephosphorylation)
* MAPK9/MAPK8 phosphorylates JUN
* MAPK9/MAPK8 -| ETV7/ETV6 (phosphorylation)
* ETV7/ETV6 =| BMP4; PFN1 group; DUSP10
* RAC1 -> TNIK; MAP3K9
* TNIK phosphorylates MAP3K9 and MAP3K7
* TNIK --- TRAF6
* TRAF6 --- MAP3K7
* MAP3K7 phosphorylates MAP2K7 and MAP2K4
* MAP2K4 phosphorylates MAPK9/MAPK8
* MAP2K7 phosphorylates MAPK9/MAPK8
* MAP3K9 phosphorylates MAP2K7
* PPM1B -| MAP3K9; MAP3K7 (dephosphorylation)
* STRN4/STRN3/STRN --- MAPK9/MAPK8; MAP2K7; JUN
* CYLD -> TRAF6
* TAB2 --- TRAF6; MAP3K7
* MAP3K4 phosphorylates MAP2K3
* MAP2K3 phosphorylates MAPK13 group (MAPK13, MAPK14, MAPK12, MAPK11)
* MAPK13 group phosphorylates ATF2 and MEF2A
* MAPK13 group => TBX2 (indirect effect)
* ATF2 => 132419681 [DUOX]
* MEF2A => SOD2
* MAP3K5 phosphorylates MAP2K3
* MAP3K7 phosphorylates MAP2K3
* MAP3K9 phosphorylates MAP2K3
* BMP4 -> BMPR1B
* BMPR1B ..> MAPK13 group

Genes
* ETS1 (132429417): C-ets-1 [K02678]
* SOS2 (132420292): son of sevenless [K03099]
* 132422317: son of sevenless [K03099]
* SOS1 (132434967): son of sevenless [K03099]
* TRAF6 (132429876): (RefSeq) TNF receptor-associated factor 6 isoform X1 [K03175; EC 2.3.2.27]
* ETV7 (132431896): ETS translocation variant 6/7 [K03211]
* ETV6 (132433501): ETS translocation variant 6/7 [K03211]
* RASA1 (132423437): Ras GTPase-activating protein 1 [K04352]
* EGFR (132430855): (RefSeq) epidermal growth factor receptor isoform X1 [K04361; EC 2.7.10.1]
* GRB2 (132414414): growth factor receptor-bound protein 2 [K04364]
* BRAF (132431249): (RefSeq) serine/threonine-protein kinase B-raf isoform X1 [K04365; EC 2.7.11.1]
* MAP2K1 (132420885): (RefSeq) dual specificity mitogen-activated protein kinase kinase 1 [K04368; EC 2.7.12.2]
* MAPK1 (132436061): (RefSeq) mitogen-activated protein kinase 1 isoform X1 [K04371; EC 2.7.11.24]
* MAPK3 (132438124): (RefSeq) mitogen-activated protein kinase 3 [K04371; EC 2.7.11.24]
* PPP2CB (132417549): (RefSeq) serine/threonine-protein phosphatase 2A catalytic subunit beta isoform [K04382; EC 3.1.3.16]
* PPP2CA (132423282): (RefSeq) serine/threonine-protein phosphatase 2A catalytic subunit alpha isoform [K04382; EC 3.1.3.16]
* RAC1 (132438343): Ras-related C3 botulinum toxin substrate 1 [K04392]
* TAB2 (132436859): TAK1-binding protein 2 [K04404]
* MAP3K9 (132419497): (RefSeq) mitogen-activated protein kinase kinase kinase 9 isoform X1 [K04417; EC 2.7.11.25]
* MAP3K5 (132436900): (RefSeq) mitogen-activated protein kinase kinase kinase 5 isoform X1 [K04426; EC 2.7.11.25]
* MAP3K7 (132437051): (RefSeq) mitogen-activated protein kinase kinase kinase 7 isoform X1 [K04427; EC 2.7.11.25]
* MAP3K4 (132436796): (RefSeq) mitogen-activated protein kinase kinase kinase 4 isoform X1 [K04428; EC 2.7.11.25]
* MAP2K4 (132414195): (RefSeq) dual specificity mitogen-activated protein kinase kinase 4 isoform X1 [K04430; EC 2.7.12.2]
* MAP2K7 (132422718): (RefSeq) dual specificity mitogen-activated protein kinase kinase 7 isoform X1 [K04431; EC 2.7.12.2]
* MAP2K3 (132415388): (RefSeq) dual specificity mitogen-activated protein kinase kinase 3 [K04432; EC 2.7.12.2]
* MAPK9 (132423002): (RefSeq) mitogen-activated protein kinase 9 isoform X1 [K04440; EC 2.7.11.24]
* MAPK8 (132439873): (RefSeq) mitogen-activated protein kinase 8 isoform X1 [K04440; EC 2.7.11.24]
* MAPK13 (132432049): (RefSeq) mitogen-activated protein kinase 13 isoform X1 [K04441; EC 2.7.11.24]
* MAPK14 (132432051): (RefSeq) mitogen-activated protein kinase 14 isoform X1 [K04441; EC 2.7.11.24]
* MAPK12 (132434173): (RefSeq) mitogen-activated protein kinase 12 isoform X1 [K04441; EC 2.7.11.24]
* MAPK11 (132434174): (RefSeq) mitogen-activated protein kinase 11 isoform X1 [K04441; EC 2.7.11.24]
* JUN (132432422): transcription factor AP-1 [K04448]
* ATF2 (132428542): cyclic AMP-dependent transcription factor ATF-2 [K04450]
* PPM1B (132434938): (RefSeq) protein phosphatase 1B isoform X1 [K04461; EC 3.1.3.16]
* TLE7 (132415885): groucho [K04497]
* TLE3 (132420864): groucho [K04497]
* TLE6 (132421649): groucho [K04497]
* TLE2 (132422615): groucho [K04497]
* 132427276: groucho [K04497]
* TLE4 (132427277): groucho [K04497]
* TBL1X (132418415): (RefSeq) F-box-like\/WD repeat-containing protein TBL1X isoform X1 [K04508]
* TBL1XR1 (132424919): (RefSeq) F-box-like\/WD repeat-containing protein TBL1XR1 [K04508]
* SOD2 (132436809): (RefSeq) superoxide dismutase [Mn], mitochondrial [K04564; EC 1.15.1.1]
* BMP4 (132419547): bone morphogenetic protein 4 isoform X1 [K04662]
* ROS1 (132437298): (RefSeq) proto-oncogene tyrosine-protein kinase ROS isoform X1 [K05088; EC 2.7.10.1]
* SRC (132437567): (RefSeq) proto-oncogene tyrosine-protein kinase Src isoform X1 [K05704; EC 2.7.10.2]
* PFN1 (132415313): profilin [K05759]
* PFN3 (132421923): profilin [K05759]
* PFN2 (132425066): profilin [K05759]
* PFN4 (132435086): profilin [K05759]
* 138413962: profilin [K05759]
* SHC1 (132437556): SHC-transforming protein 1 [K06279]
* UBE2D2 (132423237): (RefSeq) ubiquitin-conjugating enzyme E2 D2 [K06689; EC 2.3.2.23]
* UBE2D3 (132425773): (RefSeq) ubiquitin-conjugating enzyme E2 D3 isoform X1 [K06689; EC 2.3.2.23]
* UBE2D1 (132439849): (RefSeq) ubiquitin-conjugating enzyme E2 D1 isoform X1 [K06689; EC 2.3.2.23]
* 132425974: tyrosine-protein phosphatase non-receptor type 11-like [K07293; EC 3.1.3.48]
* PTPN11 (132435914): (RefSeq) tyrosine-protein phosphatase non-receptor type 11 isoform X1 [K07293; EC 3.1.3.48]
* TEC (132425988): (RefSeq) tyrosine-protein kinase Tec [K07364; EC 2.7.10.2]
* KRAS (132433553): GTPase KRas [K07827]
* NR2E1 (132437323): nuclear receptor subfamily 2 group E member 1 [K08545]
* CYLD (132415988): (RefSeq) ubiquitin carboxyl-terminal hydrolase CYLD isoform X1 [K08601; EC 3.4.19.12]
* TNIK (132424931): (RefSeq) TRAF2 and NCK-interacting protein kinase [K08840; EC 2.7.11.1]
* FRK (132437305): (RefSeq) tyrosine-protein kinase FRK [K08892; EC 2.7.10.2]
* MEF2A (132420763): MADS-box transcription enhancer factor 2A [K09260]
* TBX2 (132414577): T-box protein 2 [K10176]
* RASA3 (132413730): Ras GTPase-activating protein 3 [K12380]
* 132419681: dual oxidase 2 isoform X1 [K13411; EC 1.6.3.1, 1.11.1.-]
* BMPR1B (132425288): bone morphogenetic protein receptor type-1B isoform X1 [K13578; EC 2.7.11.30]
* XPO1 (132434876): (RefSeq) exportin-1 isoform X1 [K14290]
* YWHAZ (132413185): 14-3-3 protein beta/theta/zeta [K16197]
* YWHAQ (132435130): 14-3-3 protein beta/theta/zeta [K16197]
* YWHAB (132437523): 14-3-3 protein beta/theta/zeta [K16197]
* SPRY2 (132413590): protein sprouty homolog 2 [K17383]
* CNKSR2 (132417836): connector enhancer of kinase suppressor of Ras 2 [K17536]
* STRN4 (132416254): striatin 1/3/4 [K17608]
* STRN3 (132418012): striatin 1/3/4 [K17608]
* STRN (132434989): striatin 1/3/4 [K17608]
* KSR2 (132436476): (RefSeq) kinase suppressor of Ras 2 [K18529; EC 2.7.11.1]
* RREB1 (132432854): ras-responsive element-binding protein 1 [K20210]
* PROX1 (132413110): prospero homeobox 1 [K20211]
* DUSP10 (132415013): (RefSeq) dual specificity protein phosphatase 10 [K20216; EC 3.1.3.16, 3.1.3.48]
* 132428093: importin-7 [K20223]
* IPO7 (132429765): importin-7 [K20223]
* CIC (132416781): capicua transcriptional repressor [K20225]
* DOK2 (132426766): docking protein 2 [K20234]
* SAMD12 (132413229): sterile alpha motif domain-containing protein 10/12 [K28209]
* SAMD10 (132438928): sterile alpha motif domain-containing protein 10/12 [K28209]
